Pathway: beta-Alanine metabolism - Phyllobacterium zundukense
KEGG pathway pht00410
Organism: Phyllobacterium zundukense (Prokaryotes > Bacteria > Alphaproteobacteria > Phyllobacterium)
Derived from the reference map by orthology, which does not show that the pathway is active here.
Class: Metabolism > Metabolism of other amino acids

## Pyrimidine degradation, uracil => beta-alanine, thymine => 3-aminoisobutanoate (module M00046, complete in this genome)
1. Uracil <=> 5,6-Dihydrouracil. 5,6-Dihydrouracil + NAD+ <=> Uracil + NADH + H+ (R00977, EC 1.3.1.1). Catalysed by dihydropyrimidine dehydrogenase (NAD+) subunit PreT: BLM14_17855; dihydropyrimidine dehydrogenase (NAD+) subunit PreA: BLM14_17850.
2. 5,6-Dihydrouracil <=> 3-Ureidopropionate. 5,6-Dihydrouracil + H2O <=> 3-Ureidopropionate (R02269, EC 3.5.2.2). Catalysed by dihydropyrimidinase: BLM14_17830.
3. 3-Ureidopropionate <=> beta-Alanine. 3-Ureidopropionate + H2O <=> beta-Alanine + CO2 + Ammonia (R00905, EC 3.5.1.6). Catalysed by beta-ureidopropionase / N-carbamoyl-L-amino-acid hydrolase: BLM14_01285, BLM14_17835, BLM14_25660.
4. New starting compound: Thymine => (R)-5,6-Dihydrothymine. (R)-5,6-Dihydrothymine + NAD+ <=> Thymine + NADH + H+ (R11026, EC 1.3.1.1). Catalysed by dihydropyrimidine dehydrogenase (NAD+) subunit PreT: BLM14_17855; dihydropyrimidine dehydrogenase (NAD+) subunit PreA: BLM14_17850.
5. (R)-5,6-Dihydrothymine => (R)-3-Ureidoisobutyrate. (R)-5,6-Dihydrothymine + H2O <=> (R)-3-Ureidoisobutyrate (R03055, EC 3.5.2.2). Catalysed by dihydropyrimidinase: BLM14_17830.
6. (R)-3-Ureidoisobutyrate => (R)-3-Amino-2-methylpropanoate. (R)-3-Ureidoisobutyrate + H2O <=> (R)-3-Amino-2-methylpropanoate + CO2 + Ammonia (R04666, EC 3.5.1.6). Catalysed by beta-ureidopropionase / N-carbamoyl-L-amino-acid hydrolase: BLM14_01285, BLM14_17835, BLM14_25660.

## Further reactions
  Propenoyl-CoA <=> 3-Hydroxypropionyl-CoA. 3-Hydroxypropionyl-CoA <=> Propenoyl-CoA + H2O (R03045, EC 4.2.1.17). Catalysed by enoyl-CoA hydratase: BLM14_15510; 3-hydroxyacyl-CoA dehydrogenase / enoyl-CoA hydratase / 3-hydroxybutyryl-CoA epimerase: BLM14_15070.
  3-Oxopropanoate => Acetyl-CoA. 3-Oxopropanoate + CoA + NAD+ <=> Acetyl-CoA + CO2 + NADH + H+ (R00705, EC 1.2.1.18, 1.2.1.27). Catalysed by malonate-semialdehyde dehydrogenase (acetylating) / methylmalonate-semialdehyde dehydrogenase: BLM14_00645.
  3-Oxopropanoate => Acetyl-CoA. 3-Oxopropanoate + CoA + NADP+ <=> Acetyl-CoA + CO2 + NADPH + H+ (R00706, EC 1.2.1.18). Catalysed by malonate-semialdehyde dehydrogenase (acetylating) / methylmalonate-semialdehyde dehydrogenase: BLM14_00645.
  3-Oxopropanoate <=> beta-Alanine. L-Alanine + 3-Oxopropanoate <=> Pyruvate + beta-Alanine (R00907, EC 2.6.1.18). Catalysed by beta-alanine--pyruvate transaminase: BLM14_17840, BLM14_30020.
  beta-Alanine <=> 3-Oxopropanoate. beta-Alanine + 2-Oxoglutarate <=> 3-Oxopropanoate + L-Glutamate (R00908, EC 2.6.1.19). Catalysed by 4-aminobutyrate aminotransferase / (S)-3-amino-2-methylpropionate transaminase / 5-aminovalerate transaminase: BLM14_26820.
  beta-Alanine => Pantothenate. ATP + (R)-Pantoate + beta-Alanine <=> AMP + Diphosphate + Pantothenate (R02473, EC 6.3.2.1). Catalysed by pantoate--beta-alanine ligase: BLM14_11570.
  L-Aspartate => beta-Alanine. L-Aspartate <=> beta-Alanine + CO2 (R00489, EC 4.1.1.11). Catalysed by aspartate 1-decarboxylase: BLM14_26605, BLM14_27255.
  Malonyl-CoA => Acetyl-CoA. Malonyl-CoA <=> Acetyl-CoA + CO2 (R00233, EC 4.1.1.9). Catalysed by malonyl-CoA decarboxylase: BLM14_25070.
  3-Aminopropanal => beta-Alanine. 3-Aminopropanal + NAD+ + H2O <=> beta-Alanine + NADH + H+ (R00904, EC 1.2.1.3). Catalysed by aldehyde dehydrogenase (NAD+): BLM14_07945, BLM14_08100, BLM14_14350, BLM14_20655, BLM14_23400.
  4-Aminobutyraldehyde => 4-Aminobutanoate. 4-Aminobutyraldehyde + NAD+ + H2O <=> 4-Aminobutanoate + NADH + H+ (R02549, EC 1.2.1.19, 1.2.1.3). Catalysed by aldehyde dehydrogenase (NAD+): BLM14_07945, BLM14_08100, BLM14_14350, BLM14_20655, BLM14_23400; aminobutyraldehyde dehydrogenase: BLM14_23570.
  1,3-Diaminopropane => 3-Aminopropanal. 1,3-Diaminopropane + Oxygen + H2O <=> 3-Aminopropanal + Ammonia + Hydrogen peroxide (R03139, EC 1.4.3.21). Catalysed by primary-amine oxidase: BLM14_25575.

## Modules complete in this genome
  Pyrimidine degradation, uracil => beta-alanine, thymine => 3-aminoisobutanoate (M00046)
